A KEGG organism pathway
Organism: Dyadobacter pollutisoli (Prokaryotes > Bacteria > Bacteroidota > Dyadobacter)
Derived from the reference map by orthology, which does not show that the pathway is active here.

Reaction sequence 1:
1. Sedoheptulose 7-phosphate <=> D-glycero-beta-D-manno-Heptose 7-phosphate (R05645, EC 5.3.1.28). Catalysed by D-sedoheptulose 7-phosphate isomerase: lpcA (ON006_25515).
2. D-glycero-beta-D-manno-Heptose 7-phosphate => D-glycero-beta-D-manno-Heptose 1,7-bisphosphate. ATP + D-glycero-beta-D-manno-Heptose 7-phosphate <=> ADP + D-glycero-beta-D-manno-Heptose 1,7-bisphosphate (R05646, EC 2.7.1.167). Catalysed by D-glycero-beta-D-manno-heptose-7-phosphate kinase: ON006_26185.
3. D-glycero-beta-D-manno-Heptose 1,7-bisphosphate => D-glycero-beta-D-manno-Heptose 1-phosphate. D-glycero-beta-D-manno-Heptose 1,7-bisphosphate + H2O <=> D-glycero-beta-D-manno-Heptose 1-phosphate + Orthophosphate (R05647, EC 3.1.3.82). Catalysed by D-glycero-D-manno-heptose 1,7-bisphosphate phosphatase: ON006_22900.
4. D-glycero-beta-D-manno-Heptose 1-phosphate => ADP-D-glycero-beta-D-manno-heptose. ATP + D-glycero-beta-D-manno-Heptose 1-phosphate <=> Diphosphate + ADP-D-glycero-beta-D-manno-heptose (R05644, EC 2.7.7.70). Catalysed by D-glycero-beta-D-manno-heptose 1-phosphate adenylyltransferase: rfaE2 (ON006_29400).
5. ADP-D-glycero-beta-D-manno-heptose <=> ADP-L-glycero-beta-D-manno-heptose (R05176, EC 5.1.3.20). Catalysed by ADP-L-glycero-D-manno-heptose 6-epimerase: rfaD (ON006_17125).

Reaction sequence 2:
1. D-Ribulose 5-phosphate <=> D-Arabinose 5-phosphate. D-Arabinose 5-phosphate <=> D-Ribulose 5-phosphate (R01530, EC 5.3.1.13). Catalysed by arabinose-5-phosphate isomerase: ON006_23685.
2. D-Arabinose 5-phosphate => 3-Deoxy-D-manno-octulosonate 8-phosphate. 3-Deoxy-D-manno-octulosonate 8-phosphate + Orthophosphate <=> Phosphoenolpyruvate + D-Arabinose 5-phosphate + H2O (R03254, EC 2.5.1.55). Catalysed by 2-dehydro-3-deoxyphosphooctonate aldolase (KDO 8-P synthase): kdsA (ON006_25720).
3. 3-Deoxy-D-manno-octulosonate 8-phosphate => 3-Deoxy-D-manno-octulosonate. 3-Deoxy-D-manno-octulosonate 8-phosphate + H2O <=> 3-Deoxy-D-manno-octulosonate + Orthophosphate (R03350, EC 3.1.3.45). Catalysed by 3-deoxy-D-manno-octulosonate 8-phosphate phosphatase (KDO 8-P phosphatase): ON006_23425.
4. 3-Deoxy-D-manno-octulosonate => CMP-3-deoxy-D-manno-octulosonate. CTP + 3-Deoxy-D-manno-octulosonate <=> Diphosphate + CMP-3-deoxy-D-manno-octulosonate (R03351, EC 2.7.7.38). Catalysed by 3-deoxy-manno-octulosonate cytidylyltransferase (CMP-KDO synthetase): kdsB (ON006_18345).

Reaction sequence 3:
1. D-Glucose 1-phosphate => dTDP-glucose. dTTP + D-Glucose 1-phosphate <=> Diphosphate + dTDP-glucose (R02328, EC 2.7.7.24). Catalysed by glucose-1-phosphate thymidylyltransferase: rfbA (ON006_04465), rfbA (ON006_30960).
2. dTDP-glucose => dTDP-4-oxo-6-deoxy-D-glucose. dTDP-glucose <=> dTDP-4-oxo-6-deoxy-D-glucose + H2O (R06513, EC 4.2.1.46). Catalysed by dTDP-glucose 4,6-dehydratase: rfbB (ON006_04470), ON006_20125, rfbB (ON006_30965).
3. dTDP-4-oxo-6-deoxy-D-glucose <=> dTDP-4-dehydro-beta-L-rhamnose (R06514, EC 5.1.3.13). Catalysed by dTDP-4-dehydrorhamnose 3,5-epimerase: rfbC (ON006_04475), rfbC (ON006_19940), ON006_25815.
4. dTDP-4-dehydro-beta-L-rhamnose => dTDP-L-rhamnose. dTDP-L-rhamnose + NADP+ <=> dTDP-4-dehydro-beta-L-rhamnose + NADPH + H+ (R02777, EC 1.1.1.133). Catalysed by dTDP-4-dehydrorhamnose reductase: rfbD (ON006_04400), ON006_21820.

Reaction sequence 4:
1. GDP-mannose => GDP-4-dehydro-6-deoxy-D-mannose. GDP-mannose <=> GDP-4-dehydro-6-deoxy-D-mannose + H2O (R00888, EC 4.2.1.47). Catalysed by GDPmannose 4,6-dehydratase: gmd (ON006_25945).
2. GDP-4-dehydro-6-deoxy-D-mannose => GDP-L-fucose. GDP-L-fucose + NADP+ <=> GDP-4-dehydro-6-deoxy-D-mannose + NADPH + H+ (R05692, EC 1.1.1.271). Catalysed by GDP-L-fucose synthase: ON006_24975.

Reaction sequence 5 (genes listed for only part of it):
1. D-Glucose 1-phosphate <=> CDP-glucose. CTP + D-Glucose 1-phosphate <=> Diphosphate + CDP-glucose (R00956, EC 2.7.7.33). Catalysed by glucose-1-phosphate cytidylyltransferase: rfbF (ON006_29890).
2. CDP-glucose => CDP-4-dehydro-6-deoxy-D-glucose. CDP-glucose <=> CDP-4-dehydro-6-deoxy-D-glucose + H2O (R02426, EC 4.2.1.45). Catalysed by CDP-glucose 4,6-dehydratase: rfbG (ON006_29885).
3. CDP-4-dehydro-6-deoxy-D-glucose => CDP-4-dehydro-3,6-dideoxy-D-glucose. CDP-4-dehydro-3,6-dideoxy-D-glucose + NAD+ + H2O <=> CDP-4-dehydro-6-deoxy-D-glucose + NADH + H+ (R03391, EC 1.17.1.1). Catalysed by CDP-4-dehydro-6-deoxyglucose reductase, E1: rfbH (ON006_29875). Alternatively: CDP-4-dehydro-3,6-dideoxy-D-glucose + NADP+ + H2O <=> CDP-4-dehydro-6-deoxy-D-glucose + NADPH + H+ (R03392, EC 1.17.1.1). Catalysed by CDP-4-dehydro-6-deoxyglucose reductase, E1: rfbH.
4. CDP-4-dehydro-3,6-dideoxy-D-glucose => CDP-3,6-dideoxy-D-glucose. Reaction R04265. No gene is listed for this step.
5. CDP-3,6-dideoxy-D-glucose <=> CDP-3,6-dideoxy-D-mannose (R04266, EC 5.1.3.10). Catalysed by CDP-paratose 2-epimerase: ON006_24110, ON006_28655, ON006_29870.

Reaction sequence 6 (genes listed for only part of it):
1. Sedoheptulose 7-phosphate <=> D-glycero-alpha-D-manno-Heptose 7-phosphate (R09769, EC 5.3.1.28). Catalysed by D-sedoheptulose 7-phosphate isomerase: lpcA.
2. D-glycero-alpha-D-manno-Heptose 7-phosphate => D-glycero-alpha-D-manno-Heptose 1,7-bisphosphate. D-glycero-alpha-D-manno-Heptose 7-phosphate + ATP <=> D-glycero-alpha-D-manno-Heptose 1,7-bisphosphate + ADP (R09770, EC 2.7.1.168). Catalysed by D-glycero-alpha-D-manno-heptose-7-phosphate kinase: ON006_30030.
3. D-glycero-alpha-D-manno-Heptose 1,7-bisphosphate => D-glycero-alpha-D-manno-Heptose 1-phosphate. D-glycero-alpha-D-manno-Heptose 1,7-bisphosphate + H2O <=> D-glycero-alpha-D-manno-Heptose 1-phosphate + Orthophosphate (R09771, EC 3.1.3.83). Catalysed by D-glycero-D-manno-heptose 1,7-bisphosphate phosphatase: ON006_22900.
4. D-glycero-alpha-D-manno-Heptose 1-phosphate => GDP-D-glycero-alpha-D-manno-heptose. Reaction R09772. No gene is listed for this step.

Reaction sequence 7 (genes listed for only part of it):
1. UDP-N-acetyl-alpha-D-glucosamine => UDP-N-acetyl-2-amino-2-deoxy-D-glucuronate. UDP-N-acetyl-alpha-D-glucosamine + 2 NAD+ + H2O <=> UDP-N-acetyl-2-amino-2-deoxy-D-glucuronate + 2 NADH + 2 H+ (R00421, EC 1.1.1.136). Catalysed by UDP-N-acetyl-D-glucosamine/UDP-N-acetyl-D-galactosamine dehydrogenase: ON006_19700.
2. UDP-N-acetyl-2-amino-2-deoxy-D-glucuronate <=> UDP-N-acetyl-D-galactosaminuronic acid. Reaction R08706. No gene is listed for this step.
3. From the substrate of step 1: UDP-N-acetyl-alpha-D-glucosamine => UDP-N-acetyl-D-galactosamine. Reaction R00418. No gene is listed for this step.
4. UDP-N-acetyl-D-galactosamine => UDP-N-acetyl-D-galactosaminuronic acid. UDP-N-acetyl-D-galactosamine + 2 NAD+ + H2O <=> UDP-N-acetyl-D-galactosaminuronic acid + 2 NADH + 2 H+ (R06894, EC 1.1.1.-). Catalysed by UDP-N-acetyl-D-glucosamine/UDP-N-acetyl-D-galactosamine dehydrogenase: ON006_19700.

Further reactions:
- UDP-glucose => UDP-glucuronate. UDP-glucose + H2O + 2 NAD+ <=> UDP-glucuronate + 2 NADH + 2 H+ (R00286, EC 1.1.1.22). Catalysed by UDPglucose 6-dehydrogenase: ON006_04620, ON006_20130.
- UDP-N-acetyl-alpha-D-glucosamine <=> UDP-N-acetyl-D-mannosamine (R00420, EC 5.1.3.14). Catalysed by UDP-N-acetylglucosamine 2-epimerase (non-hydrolysing): wecB (ON006_19675).
- D-Mannose 1-phosphate <=> GDP-mannose. GTP + D-Mannose 1-phosphate <=> Diphosphate + GDP-mannose (R00885, EC 2.7.7.13). Catalysed by mannose-1-phosphate guanylyltransferase: ON006_25580.
- D-Glucose 1-phosphate <=> UDP-glucose. UTP + D-Glucose 1-phosphate <=> Diphosphate + UDP-glucose (R00289, EC 2.7.7.9). Catalysed by UTP--glucose-1-phosphate uridylyltransferase: galU (ON006_30025).

Compounds on the reference map, across all species:
UDP-glucose; UDP-N-acetyl-alpha-D-glucosamine; UDP-alpha-D-galactose; D-Fructose 6-phosphate; GDP-mannose; D-Glucose 1-phosphate; CMP-N-acetylneuraminate; UDP-glucuronate; UDP-N-acetyl-D-galactosamine; N-Acetylneuraminate; D-Mannose 6-phosphate; GDP-L-fucose; CDP-glucose; UDP-D-galacturonate; D-Mannose 1-phosphate; N-Acetyl-D-mannosamine; dTDP-4-dehydro-beta-L-rhamnose; dTDP-glucose; UDP-N-acetyl-D-mannosamine; CDP-4-dehydro-6-deoxy-D-glucose; GDP-4-dehydro-6-deoxy-D-mannose; CDP-abequose; UDP-L-iduronate; GDP-6-deoxy-D-talose; GDP-6-deoxy-D-mannose; dTDP-6-deoxy-beta-L-talose; dTDP-L-rhamnose; CDP-3,6-dideoxy-D-glucose; CDP-3,6-dideoxy-D-mannose; UDP-alpha-D-galactofuranose; dTDP-4-amino-4,6-dideoxy-D-glucose; CDP-4-dehydro-3,6-dideoxy-D-glucose; dTDP-4-amino-4,6-dideoxy-D-galactose; N-Acetyl-alpha-D-glucosamine 1-phosphate; UDP-N-acetyl-2-amino-2-deoxy-D-glucuronate; UDP-2-acetamido-4-dehydro-2,6-dideoxyglucose; UDP-2-acetamido-4-amino-2,4,6-trideoxy-alpha-D-glucose; dTDP-4-acetamido-4,6-dideoxy-D-glucose; UDP-N-acetyl-D-mannosaminouronate; dTDP-D-fucose; dTDP-4-oxo-6-deoxy-D-glucose; dTDP-3-oxo-6-deoxy-D-glucose; dTDP-3-amino-3,6-dideoxy-D-glucose; UDP-N-acetyl-D-galactosaminuronic acid; CDP-4-dehydro-3,6-dideoxy-D-glucose epimer; CDP-ascarylose; UDP-2,3-diacetamido-2,3-dideoxy-alpha-D-glucuronate; UDP-2,3-diacetamido-2,3-dideoxy-alpha-D-mannuronate; UDP-2-acetamido-2,6-dideoxy-beta-L-arabino-hexos-4-ulose; dTDP-3-amino-3,6-dideoxy-alpha-D-galactopyranose; dTDP-3-dehydro-6-deoxy-alpha-D-galactopyranose; UDP-4-amino-4,6-dideoxy-N-acetyl-beta-L-altrosamine; UDP-2,4-bis(acetamido)-2,4,6-trideoxy-beta-L-altropyranose; 2,4-Bis(acetamido)-2,4,6-trideoxy-beta-L-altropyranose; Pseudaminic acid; CMP-pseudaminic acid; dTDP-3-acetamido-3,6-dideoxy-alpha-D-galactopyranose; UDP-2-acetamido-3-amino-2,3-dideoxy-alpha-D-glucuronate; UDP-2-acetamido-2-deoxy-alpha-D-ribo-hex-3-uluronate; dTDP-4-acetamido-4,6-dideoxy-alpha-D-galactose; GDP-4-dehydro-3,6-dideoxy-alpha-D-mannose; GDP-beta-L-colitose; GDP-4-amino-4,6-dideoxy-alpha-D-mannose; GDP-4-acetamido-4,6-dideoxy-alpha-D-mannose; dTDP-alpha-D-fucofuranose; UDP-2-acetamido-2,6-dideoxy-beta-L-talose; UDP-2-acetamido-2,6-dideoxy-beta-L-lyxo-4-hexulose; UDP-N-acetyl-beta-L-fucosamine; UDP-2-acetamido-2-deoxy-alpha-D-galacturonamide; UDP-2,3-dideoxy-2-acetamido-3-acetamidino-alpha-D-mannuronic acid; UDP-2-acetamido-4-(D-alanylamino)-2,4,6-trideoxy-alpha-D-glucopyranose; UDP-2-acetamido-4-(D-alanylamino)-2,4,6-trideoxy-alpha-D-mannopyranose; 2-Acetamido-4-(D-alanylamino)-2,4,6-trideoxy-D-mannopyranose; 5-N-Acetyl-7-N-(D-alanyl)-legionaminic acid; CMP-5-N-acetyl-7-N-(D-alanyl)-legionaminic acid; UDP-2,4-diacetamido-2,4,6-trideoxy-beta-L-idose; UDP-2,4-diacetamido-2,4,6-trideoxy-beta-L-gulose; 2,4-Diacetamido-2,4,6-trideoxy-beta-L-gulose; 5,7-Diacetamido-3,5,7,9-tetradeoxy-L-glycero-D-galacto-non-2-ulosonic acid; CMP-5,7-diacetamido-3,5,7,9-tetradeoxy-L-glycero-D-galacto-non-2-ulosonic acid; dTDP-3-acetamido-3,6-dideoxy-alpha-D-glucose; UDP-2-acetamido-2,6-dideoxy-beta-L-mannose; UDP-2-acetamido-2,6-dideoxy-beta-L-glucose; UDP-2-acetamido-2,6-dideoxy-alpha-D-galactose; UDP-2-acetamido-2,6-dideoxy-alpha-D-glucose; UDP-2,6-dideoxy-2-acetamidino-beta-L-galactose; UDP-4-amino-4,6-dideoxy-N-acetyl-beta-L-idosamine; GDP-N-formyl-alpha-D-perosamine; UDP-2-acetamido-4-amino-2,4,6-trideoxy-D-galactose; UDP-2-acetamido-2-deoxy-L-altruronic acid

The pathway described above: O-Antigen nucleotide sugar biosynthesis - Dyadobacter pollutisoli
KEGG pathway dpf00541
Class: Metabolism > Glycan biosynthesis and metabolism

The O-antigen is a repetitive glycan polymer with a repeat unit of two to six sugar residues, and comprises the outermost and immunogenic domain of the lipopolysaccharide (map00540). Most of the sugar residues are derived from nucleotide sugars and the genes for their biosynthesis seem to be well conserved among Gram-negative bacterial species. They include UDP-sugars synthesized from Glc-1P via UDP-Glc or from GlcNAc-1P via UDP-GlcNAc, GDP-sugars synthesized from Fru-6P via GDP-Man, and dTDP-sugars and CDP-sugars synthesized from Glc-1P via dTDP-Glc and CDP-Glc, respectively. CMP-sugars are also synthesized from UDP-GlcNAc. The O-antigen nucleotide sugar biosynthesis genes often form gene clusters with glycosyltransferase genes and other processing genes such as for translocation and polymerization.

Modules complete in this genome:
- CMP-KDO biosynthesis, ribulose-5P => CMP-KDO (M00063)
- ADP-LDmanHep biosynthesis, sedoheptulose-7P => ADP-LDmanHep (M00064)
- dTDP-L-Rha biosynthesis, Glc-1P => dTDP-L-Rha (M00793)
- GDP-L-Fuc biosynthesis, GDP-Man => GDP-L-Fuc (M01016)

Related pathways:
- Amino sugar and nucleotide sugar metabolism
